Organism: Brassica rapa
Source: MapMan bin assignment (PLAZA 5.0)

Genes assigned to this bin (1):
- BraA02t05580Z

MapMan bin: Protein homeostasis > ubiquitin-proteasome system > ubiquitin-fold protein conjugation > RUB/NEDD8 conjugation (neddylation) > RUB ligase E3 activities > RUB ligase E3 protein (RBX1)
Identifier: 19.2.2.3.4.1
Parent bin: Protein homeostasis > ubiquitin-proteasome system > ubiquitin-fold protein conjugation > RUB/NEDD8 conjugation (neddylation) > RUB ligase E3 activities
